# Polycomb repressive complex - Trichomonas vaginalis
KEGG pathway tva03083
Organism: Trichomonas vaginalis (Eukaryotes > Protists > Metamonada > Trichomonads)
Derived from the reference map by orthology, which does not show that the pathway is active here.
Class: Genetic Information Processing > Chromosome

Genes
- TVAG_2v0520780: chromatin organization [K10752]
- TVAG_2v0821110: protein modification by small protein conjugation [K06689; EC 2.3.2.23]
- TVAG_2v0998710: protein modification by small protein conjugation [K06689; EC 2.3.2.23]
- TVAG_2v0689470: protein modification by small protein conjugation [K06689; EC 2.3.2.23]
- TVAG_2v0099840: Potassium Channel Kv1.1, Chain A domain-containing protein [K03094]
- TVAG_2v0613640: ubiquitinyl hydrolase protein [K11838; EC 3.4.19.12]
- TVAG_2v0004580: ubiquitinyl hydrolase protein [K11838; EC 3.4.19.12]
- TVAG_2v0981560: ubiquitinyl hydrolase protein [K11838; EC 3.4.19.12]
- TVAG_2v1054980: ubiquitinyl hydrolase protein [K11838; EC 3.4.19.12]
- TVAG_2v0337700: ubiquitinyl hydrolase protein [K11838; EC 3.4.19.12]
- TVAG_2v0896680: ubiquitinyl hydrolase protein [K11838; EC 3.4.19.12]
- TVAG_2v0398810: ubiquitinyl hydrolase protein [K11838; EC 3.4.19.12]
- TVAG_2v0259830: ubiquitinyl hydrolase protein [K11838; EC 3.4.19.12]
- TVAG_2v0674450: ubiquitinyl hydrolase protein [K11838; EC 3.4.19.12]
- TVAG_2v0737530: ubiquitinyl hydrolase protein [K11838; EC 3.4.19.12]
- TVAG_2v0210240: ubiquitin specific protease 9 family [K11838; EC 3.4.19.12]
- TVAG_2v0735930: ubiquitinyl hydrolase protein [K11838; EC 3.4.19.12]
- TVAG_2v0271890: ubiquitinyl hydrolase protein [K11838; EC 3.4.19.12]
- TVAG_2v0322810: ubiquitinyl hydrolase protein [K11838; EC 3.4.19.12]
- TVAG_2v0985910: ubiquitinyl hydrolase protein [K11838; EC 3.4.19.12]
- TVAG_2v0263090: ubiquitinyl hydrolase protein [K11838; EC 3.4.19.12]
- TVAG_2v0518390: ubiquitinyl hydrolase protein [K11838; EC 3.4.19.12]
- TVAG_2v0267340: Clan CA, family C19, ubiquitin hydrolase-like cysteine peptidase family [K11838; EC 3.4.19.12]
- TVAG_2v0877230: ubiquitinyl hydrolase protein [K11838; EC 3.4.19.12]
- TVAG_2v0826040: ubiquitinyl hydrolase protein [K11838; EC 3.4.19.12]
- TVAG_2v0946100: ubiquitinyl hydrolase protein [K11838; EC 3.4.19.12]
- TVAG_2v0490550: protein kinase regulator protein [K03115]
- TVAG_2v0960050: protein kinase regulator protein [K03115]
- TVAG_2v0887800: protein kinase regulator protein [K03115]
- TVAG_2v0430890: protein kinase regulator protein [K03115]
- TVAG_2v0589120: protein kinase regulator protein [K03115]
- TVAG_2v0924560: protein kinase regulator protein [K03115]
- TVAG_2v0831920: protein kinase regulator protein [K03115]
- TVAG_2v0817600: protein kinase regulator protein [K03115]
- TVAG_2v0847910: protein kinase regulator protein [K03115]
- TVAG_2v0553150: protein kinase regulator protein [K03115]
- TVAG_2v0994820: protein kinase regulator protein [K03115]
- TVAG_2v0899680: protein kinase regulator protein [K03115]
- TVAG_2v0060600: protein kinase regulator protein [K03115]
- TVAG_2v0513540: protein kinase regulator protein [K03115]
- TVAG_2v0694940: protein kinase regulator protein [K03115]
- TVAG_2v0324140: protein kinase regulator protein [K03115]
- TVAG_2v0479030: protein kinase regulator protein [K03115]
- TVAG_2v1036440: protein kinase regulator protein [K03115]
- TVAG_2v0302660: protein kinase regulator protein [K03115]
- TVAG_2v0564810: protein kinase regulator protein [K03115]
- TVAG_2v0999380: protein kinase regulator protein [K03115]
- TVAG_2v0999530: protein kinase regulator protein [K03115]
- TVAG_2v0236940: protein kinase regulator protein [K03115]
- TVAG_2v0985940: protein kinase regulator protein [K03115]
- TVAG_2v0002790: protein kinase regulator protein [K03115]
- TVAG_2v0307430: protein kinase regulator protein [K03115]
- TVAG_2v0291260: protein kinase regulator protein [K03115]
- TVAG_2v0980310: protein kinase regulator protein [K03115]
- TVAG_2v0075290: protein kinase regulator protein [K03115]
- TVAG_2v1077750: epidermal cell fate specification [K11805]
- TVAG_2v0529690: epidermal cell fate specification [K11805]
- TVAG_2v0581140: protein dimerization protein [K09390]
- TVAG_2v1090290: transcription factor DP family [K04683]
- TVAG_2v0212700: WD repeat-containing protein family [K14963]
- TVAG_2v0487820: WD repeat-containing protein family [K14963]
- TVAG_2v1048630: histone deacetylase class I, eukaryotic type family [K06067; EC 3.5.1.98]
- TVAG_2v0538660: histone deacetylase class I, eukaryotic type family [K06067; EC 3.5.1.98]
- TVAG_2v0602890: histone deacetylase class I, eukaryotic type family [K06067; EC 3.5.1.98]
- TVAG_2v0402240: histone deacetylase class I, eukaryotic type family [K06067; EC 3.5.1.98]
- TVAG_2v0174850: histone deacetylase class I, eukaryotic type family [K06067; EC 3.5.1.98]
- TVAG_2v0221800: histone deacetylase class I, eukaryotic type family [K06067; EC 3.5.1.98]
- TVAG_2v0529570: histone deacetylase class I, eukaryotic type family [K06067; EC 3.5.1.98]
- TVAG_2v0392310: histone deacetylase class I, eukaryotic type family [K06067; EC 3.5.1.98]
- TVAG_2v0284860: histone deacetylase class I, eukaryotic type family [K06067; EC 3.5.1.98]
